Wolbachia endosymbiont of Drosophila melanogaster isolate wMelOctoless
============================================================

Carbohydrate-active enzymes of this genome, by CAZy family (locus or protein name [GenBank protein]).
Taxonomy ID: 163164
Lineage: cellular organisms; Bacteria; Pseudomonadati; Pseudomonadota; Alphaproteobacteria; Rickettsiales; Anaplasmataceae; Wolbachieae; Wolbachia; unclassified Wolbachia
Glycoside Hydrolases (GH) in 1 proteins; GlycosylTransferases (GT) in 5 proteins; Carbohydrate Esterases (CE) in 1 proteins

GHnc (1): GQX69_01870 [QQL98306.1]
GT2 (1): GQX69_02410 [QQL98393.1]
GT4 (1): GQX69_02920 [QQL98476.1]
GT28 (1): GQX69_01570 (MurG) [QQL98257.1]
GT119 (2): GQX69_01935 [QQL98316.1]; GQX69_05340 (RodA) [QQL98874.1]
CE4 (1): GQX69_03465 [QQL98569.1]